Organism: Carpinus fangiana
Source: MapMan bin assignment (PLAZA 5.0)

Genes assigned to this bin (1):
- Cfa015393

MapMan bin: Protein homeostasis > ubiquitin-proteasome system > ubiquitin-fold protein deconjugation > SUMO deconjugation > protease (ELS)
Identifier: 19.2.3.2.1
Parent bin: Protein homeostasis > ubiquitin-proteasome system > ubiquitin-fold protein deconjugation > SUMO deconjugation
